Transport, Outer Membrane in Ornithobacterium rhinotracheale DSM 15997
Subsystem of EMBL GEMs Ornithobacterium rhinotracheale DSM 15997, a genome-scale metabolic model of Ornithobacterium rhinotracheale DSM 15997. It holds 17 reactions and 3 genes.
The model file names no subsystems; reactions are grouped by the subsystem or pathway that their identifiers have in BiGG, VMH, KEGG or MetaCyc, so a group may be only a fragment of its pathway.

1. 3-methylbutanoic acid transport via diffusion (extracellular to periplasm) (3MBtex)
   3-Methylbutanoic acid [extracellular space] <=> 3-Methylbutanoic acid [periplasm]
   Genes: ORNRH_RS00020 [WP_014789867_1] or ORNRH_RS00040 [WP_014789871_1]

2. 3OXOADPt LPAREN ex RPAREN (3OXOADPt_ex)
   3-Oxoadipate [extracellular space] <=> 3-Oxoadipate [periplasm]

3. 4-hydroxybenzaldehyde transport via diffusion (extracellular to periplasm) (4HBALDtex)
   4-Hydroxybenzaldehyde [extracellular space] <=> 4-Hydroxybenzaldehyde [periplasm]
   Genes: ORNRH_RS00020 [WP_014789867_1] or ORNRH_RS00040 [WP_014789871_1]

4. Adenosine transport via diffusion (extracellular to periplasm) (ADNtex)
   Adenosine [extracellular space] <=> Adenosine [periplasm]

5. Deoxyadenosine transport via diffusion (extracellular to periplasm) (DADNtex)
   Deoxyadenosine [extracellular space] <=> Deoxyadenosine [periplasm]

6. Deoxycytidine transport via diffusion (extracellular to periplasm) (DCYTtex)
   Deoxycytidine [extracellular space] <=> Deoxycytidine [periplasm]

7. Fatty acid (dodecanoate) transport via facilitated irreversible diffusion (extracellular to periplasm) (DDCAtexi)
   Dodecanoate (n-C12:0) [extracellular space] => Dodecanoate (n-C12:0) [periplasm]
   Genes: ORNRH_RS03010 [WP_014790444_1]

8. Deoxyuridine transport via diffusion (extracellular to periplasm) (DURItex)
   Deoxyuridine [extracellular space] <=> Deoxyuridine [periplasm]

9. Fe-enterobactin transport via ton system (extracellular) (FEENTERtonex)
   Fe-enterobactin [extracellular space] + H+ [periplasm] => H+ [cytosol] + Fe-enterobactin [periplasm]

10. Guanine transport via diffusion (extracellular to periplasm) (GUAtex)
   Guanine [extracellular space] <=> Guanine [periplasm]
   Genes: ORNRH_RS00020 [WP_014789867_1] or ORNRH_RS00040 [WP_014789871_1]

11. Hexadecanoate transport via facilitated irreversible diffusion (extracellular to periplasm) (HDCAtexi)
   Hexadecanoate (n-C16:0) [extracellular space] => Hexadecanoate (n-C16:0) [periplasm]
   Genes: ORNRH_RS03010 [WP_014790444_1]

12. Hexadecenoate transport via facilitated irreversible diffusion (extracellular to periplasm) (HDCEAtexi)
   Hexadecenoate (n-C16:1) [extracellular space] => Hexadecenoate (n-C16:1) [periplasm]
   Genes: ORNRH_RS03010 [WP_014790444_1]

13. Inosine transport via diffusion (extracellular to periplasm) (INStex)
   Inosine [extracellular space] <=> Inosine [periplasm]

14. KDO(2)-lipid IV A transport via vector (periplasm to extracellular) (K2L4Atex)
   KDO(2)-lipid IV(A) [periplasm] => KDO(2)-lipid IV(A) [extracellular space]

15. Protoheme transport irreversible out via diffusion (periplasm to extracellular) (PHEMEtiex)
   Protoheme [periplasm] => Protoheme [extracellular space]

16. Tetradecenoate transport via facilitated irreversible diffusion (extracellular to periplasm) (TTDCEAtexi)
   Tetradecenoate (n-C14:1) [extracellular space] => Tetradecenoate (n-C14:1) [periplasm]
   Genes: ORNRH_RS03010 [WP_014790444_1]

17. Uridine transport via diffusion (extracellular to periplasm) (URItex)
   Uridine [extracellular space] <=> Uridine [periplasm]

Genes: ORNRH_RS00020, ORNRH_RS00040, ORNRH_RS03010